MapMan bin: Lipid metabolism > sphingolipid metabolism > complex sphingolipid biosynthesis > glycosylinositol phosphorylceramide (GIPC) biosynthesis > inositol phosphorylceramide synthase (IPCS)
Species: Marchantia polymorpha
Database: MapMan bin assignment (MapMan store resource 538)
Identifier: 5.4.3.3.1
Parent bin: Lipid metabolism > sphingolipid metabolism > complex sphingolipid biosynthesis > glycosylinositol phosphorylceramide (GIPC) biosynthesis

Genes assigned to this bin (1):
- mapoly0056s0104
